Path2Models BMID000000141859: Alanine, aspartate and glutamate metabolism
Organism: Malassezia globosa (strain ATCC MYA-4612 / CBS 7966)
29 reactions and 22 genes.
The model assigns no subsystems; reactions are grouped by the KEGG pathway of their KEGG reaction, so a group may be only a fragment of its pathway. Arrows are two-way because the pipeline did not curate directions.

1. 5-phosphoribosylamine:diphosphate phospho-alpha-D-ribosyltransferase (glutamate-amidating), EC 2.4.2.14
   H2O + L-glutamine zwitterion + 5-phosphoribosyl diphosphate <-> diphosphate(3-) + 5-phosphonato-D-ribosylaminium(1-) + L-glutamate  (intracellular)
   Genes: MGL_2462

2. hydrogen-carbonate:L-glutamine amido-ligase (ADP-forming, carbamate-phosphorylating), EC 6.3.5.5
   H2O + 2 ATP + L-glutamine zwitterion + bicarbonate <-> 2 H(+) + carbamoyl phosphate(2-) + 2 ADP + L-glutamate + phosphate  (intracellular)
   Genes: MGL_1489 or MGL_1700 or MGL_1974

3. carbamoyl-phosphate:L-aspartate carbamoyltransferase, EC 2.1.3.2
   H(+) + N-carbamoyl-L-aspartate(2-) + phosphate <-> carbamoyl phosphate(2-) + L-aspartate(1-)  (intracellular)
   Genes: MGL_1489

4. IMP:L-aspartate ligase (GDP-forming), EC 6.3.4.4
   H(+) + IMP(2-) + L-aspartate(1-) + GTP <-> 2 H(+) + GDP(2-) + N(6)-(1,2-dicarboxylatoethyl)-AMP(4-) + phosphate  (intracellular)
   Genes: MGL_2020

5. N6-(1,2-dicarboxyethyl)AMP AMP-lyase (fumarate-forming), EC 4.3.2.2
   AMP + fumarate(2-) <-> N(6)-(1,2-dicarboxylatoethyl)-AMP(4-)  (intracellular)
   Genes: MGL_2366

6. L-aspartate:L-glutamine amido-ligase (AMP-forming), EC 6.3.5.4
   H2O + ATP + L-glutamine zwitterion + L-aspartate(1-) <-> H(+) + diphosphate(3-) + AMP + L-asparagine zwitterion + L-glutamate  (intracellular)
   Genes: MGL_0551

7. L-aspartate:ammonia ligase (AMP-forming), EC 6.3.1.1, 6.3.5.4
   H(+) + diphosphate(3-) + AMP + L-asparagine zwitterion <-> NH4(+) + ATP + L-aspartate(1-)  (intracellular)
   Genes: MGL_0551

8. L-Aspartate:2-oxoglutarate aminotransferase, EC 2.6.1.1
   oxaloacetate + L-glutamate <-> 2-oxoglutarate + L-aspartate(1-)  (intracellular)
   Genes: MGL_0869 or MGL_3528 or MGL_3609

9. L-Alanine:2-oxoglutarate aminotransferase, EC 2.6.1.2
   pyruvate + L-glutamate <-> 2-oxoglutarate + L-alanine zwitterion  (intracellular)
   Genes: MGL_3609 or MGL_0855 or MGL_0869 or MGL_3528

10. L-Glutamate:NADP+ oxidoreductase (transaminating), EC 1.4.1.13
   H(+) + 2-oxoglutarate + L-glutamine zwitterion + NADPH <-> NADP(+) + 2 L-glutamate  (intracellular)
   Genes: MGL_2017 or MGL_1189

11. L-glutamate:NAD+ oxidoreductase (transaminating), EC 1.4.1.14
   H(+) + NADH(2-) + 2-oxoglutarate + L-glutamine zwitterion <-> NAD(+) + 2 L-glutamate  (intracellular)
   Genes: MGL_2017 or MGL_1189

12. L-glutamate:NAD+ oxidoreductase (deaminating), EC 1.4.1.2, 1.4.1.3, 1.4.1.4
   H2O + NAD(+) + L-glutamate <-> H(+) + NADH(2-) + NH4(+) + 2-oxoglutarate  (intracellular)
   Genes: MGL_1189 or MGL_2017

13. 4-aminobutanoate:2-oxoglutarate aminotransferase, EC 2.6.1.19
   4-oxobutanoate + L-glutamate <-> 4-aminobutanoate + 2-oxoglutarate  (intracellular)
   Genes: MGL_2651

14. L-glutamate 1-carboxy-lyase (4-aminobutanoate-forming), EC 4.1.1.15, 4.1.1.19
   H(+) + L-glutamate <-> CO(2) + 4-aminobutanoate  (intracellular)
   Genes: MGL_2935 or MGL_4226

15. 4-aminobutyrate transaminase (pyruvate dependent), EC 2.6.1.-, 2.6.1.96
   4-oxobutanoate + L-alanine zwitterion <-> 4-aminobutanoate + pyruvate  (intracellular)
   Genes: MGL_2651

16. L-Alanine:glyoxylate aminotransferase, EC 2.6.1.44
   pyruvate + glycine <-> L-alanine zwitterion + glyoxylate  (intracellular)
   Genes: MGL_0855 or MGL_3609

17. L-Alanine:NAD+ oxidoreductase (deaminating), EC 1.4.1.1
   H2O + L-alanine zwitterion + NAD(+) <-> H(+) + NADH(2-) + NH4(+) + pyruvate  (intracellular)
   Genes: MGL_0855 or MGL_3609

18. Succinate-semialdehyde:NAD+ oxidoreductase, EC 1.2.1.16, 1.2.1.24
   2 H(+) + NADH(2-) + succinate(2-) <-> 4-oxobutanoate + H2O + NAD(+)  (intracellular)
   Genes: MGL_2098

19. (S)-1-pyrroline-5-carboxylate:NAD+ oxidoreductase, EC 1.5.1.-, 1.5.1.12
   2 H2O + (S)-1-pyrroline-5-carboxylate + NAD(+) <-> H(+) + NADH(2-) + L-glutamate  (intracellular)
   Genes: MGL_2090

20. L-Glutamate:ammonia ligase (ADP-forming), EC 6.3.1.2
   H(+) + L-glutamine zwitterion + ADP + phosphate <-> NH4(+) + ATP + L-glutamate  (intracellular)
   Genes: MGL_0450

21. (S)-1-pyrroline-5-carboxylate:NADP+ oxidoreductase, EC 1.5.1.12
   2 H2O + (S)-1-pyrroline-5-carboxylate + NADP(+) <-> H(+) + NADPH + L-glutamate  (intracellular)
   Genes: MGL_2090

22. L-glutamine:D-fructose-6-phosphate isomerase (deaminating), EC 2.6.1.16
   L-glutamine zwitterion + beta-D-fructofuranose 6-phosphate(2-) <-> 2-ammonio-2-deoxy-D-glucopyranose 6-phosphate(1-) + L-glutamate  (intracellular)
   Genes: MGL_2940

23. L-Glutamine amidohydrolase, EC 1.4.1.13, 1.4.7.1, 3.5.1.2, 3.5.1.38, 4.3.3.6, 6.3.5.4, 6.3.5.5
   H2O + L-glutamine zwitterion <-> NH4(+) + L-glutamate  (intracellular)
   Genes: MGL_0450

24. L-Glutamate:NADP+ oxidoreductase (deaminating), EC 1.4.1.13, 1.4.1.2, 1.4.1.3, 1.4.1.4
   H2O + NADP(+) + L-glutamate <-> H(+) + NH4(+) + 2-oxoglutarate + NADPH  (intracellular)
   Genes: MGL_1189 or MGL_2017

25. L-Asparagine amidohydrolase, EC 3.5.1.1, 3.5.1.38, 3.5.5.4
   NH4(+) + L-aspartate(1-) <-> L-asparagine zwitterion + H2O  (intracellular)
   Genes: MGL_0551

26. Succinate-semialdehyde:NADP+ oxidoreductase, EC 1.2.1.16, 1.2.1.79
   2 H(+) + succinate(2-) + NADPH <-> 4-oxobutanoate + H2O + NADP(+)  (intracellular)
   Genes: MGL_2098

27. L-alanine:oxaloacetate aminotransferase, EC 2.6.1.12
   pyruvate + L-aspartate(1-) <-> L-alanine zwitterion + oxaloacetate  (intracellular)
   Genes: MGL_0855 or MGL_3609

28. L-Citrulline:L-aspartate ligase (AMP-forming), EC 6.3.4.5
   H(+) + diphosphate(3-) + AMP + (N(omega)-L-arginino)succinate(1-) <-> L-citrulline zwitterion + ATP + L-aspartate(1-)  (intracellular)
   Genes: MGL_1843

29. 2-(Nomega-L-arginino)succinate arginine-lyase (fumarate-forming), EC 4.3.2.1
   L-argininium(1+) + fumarate(2-) <-> (N(omega)-L-arginino)succinate(1-)  (intracellular)
   Genes: MGL_3819

Genes: MGL_2462, MGL_2366, MGL_2020, MGL_1489, MGL_1700, MGL_1974, MGL_0551, MGL_0869, MGL_3528, MGL_3609, MGL_1843, MGL_3819, MGL_0855, MGL_2098, MGL_2017, MGL_1189, MGL_2651, MGL_2935, MGL_4226, MGL_0450, MGL_2090, MGL_2940